ADP-L-glycero-beta-D-manno-heptose biosynthesis in Brumicola nitratireducens FR1064

Class: Nucleotide-sugar biosynthesis. Proteins placed by automatic annotation (unreviewed entries).

Sub-pathway: ADP-L-glycero-beta-D-manno-heptose from D-glycero-beta-D-manno-heptose 7-phosphate
Step 3 of 4: D-glycero-beta-D-manno-heptose 1-phosphate adenylyltransferase (EC 2.7.7.70); D-glycero-beta-D-manno-heptose-7-phosphate kinase (EC 2.7.1.167). Genes: gmhC (GNIT_2573, G4QI56)
  D-glycero-beta-D-manno-heptose 1-phosphate + ATP + H(+) = ADP-D-glycero-beta-D-manno-heptose + diphosphate [RHEA:27465]
  D-glycero-beta-D-manno-heptose 7-phosphate + ATP = D-glycero-beta-D-manno-heptose 1,7-bisphosphate + ADP + H(+) [RHEA:27473]
